Cell Envelope Biosynthesis in Chryseobacterium aquaticum KCTC 12483
Subsystem of EMBL GEMs Chryseobacterium aquaticum KCTC 12483, a genome-scale metabolic model of Chryseobacterium aquaticum KCTC 12483. It holds 108 reactions and 35 genes.
The model file names no subsystems; reactions are grouped by the subsystem or pathway that their identifiers have in BiGG, VMH, KEGG or MetaCyc, so a group may be only a fragment of its pathway.

- Acetoacetyl-ACP + H+ + Nicotinamide adenine dinucleotide phosphate - reduced <=> (3R)-3-Hydroxyacyl-[acyl-carrier protein] + Nicotinamide adenine dinucleotide phosphate in the cytosol. 3-oxoacyl-[acyl-carrier-protein] reductase (n-C4:0) (EC 1.1.1.100), encoded by WP_050377884.1 or WP_056013789.1.
- (3R)-3-Hydroxyacyl-[acyl-carrier protein] => But-2-enoyl-[acyl-carrier protein] + H2O in the cytosol. 3-hydroxyacyl-[acyl-carrier-protein] dehydratase (n-C4:0) (EC 4.2.1.58), no gene assigned.
- But-2-enoyl-[acyl-carrier protein] + H+ + Nicotinamide adenine dinucleotide - reduced => Butyryl-ACP (n-C4:0ACP) + Nicotinamide adenine dinucleotide in the cytosol. Enoyl-[acyl-carrier-protein] reductase (NADH) (n-C4:0) (EC 2.3.1.-), encoded by WP_056014600.1.
- Butyryl-ACP (n-C4:0ACP) + H+ + Malonyl-[acyl-carrier protein] => 3-Oxohexanoyl-[acyl-carrier protein] + Acyl carrier protein + CO2 in the cytosol. 3-oxoacyl-[acyl-carrier-protein] synthase (n-C6:0) (EC 2.3.1.86), encoded by WP_050377454.1 or WP_056010750.1 or WP_056010769.1 or WP_056017209.1.
- 3-Oxohexanoyl-[acyl-carrier protein] + H+ + Nicotinamide adenine dinucleotide phosphate - reduced <=> (R)-3-Hydroxyhexanoyl-[acyl-carrier protein] + Nicotinamide adenine dinucleotide phosphate in the cytosol. 3-oxoacyl-[acyl-carrier-protein] reductase (n-C6:0) (EC 2.3.1.86), encoded by WP_050377884.1 or WP_056013789.1.
- (R)-3-Hydroxyhexanoyl-[acyl-carrier protein] => H2O + Trans-Hex-2-enoyl-[acyl-carrier protein] in the cytosol. 3-hydroxyacyl-[acyl-carrier-protein] dehydratase (n-C6:0) (EC 4.2.1.59), no gene assigned.
- H+ + Nicotinamide adenine dinucleotide - reduced + Trans-Hex-2-enoyl-[acyl-carrier protein] => Hexanoyl-ACP (n-C6:0ACP) + Nicotinamide adenine dinucleotide in the cytosol. Enoyl-[acyl-carrier-protein] reductase (NADH) (n-C6:0) (EC 2.3.1.-), encoded by WP_056014600.1.
- H+ + Hexanoyl-ACP (n-C6:0ACP) + Malonyl-[acyl-carrier protein] => 3-Oxooctanoyl-[acyl-carrier protein] + Acyl carrier protein + CO2 in the cytosol. 3-oxoacyl-[acyl-carrier-protein] synthase (n-C8:0) (EC 2.3.1.86), encoded by WP_050377454.1 or WP_056010750.1 or WP_056010769.1 or WP_056017209.1.
- 3-Oxooctanoyl-[acyl-carrier protein] + H+ + Nicotinamide adenine dinucleotide phosphate - reduced <=> (R)-3-Hydroxyoctanoyl-[acyl-carrier protein] + Nicotinamide adenine dinucleotide phosphate in the cytosol. 3-oxoacyl-[acyl-carrier-protein] reductase (n-C8:0) (EC 2.3.1.86), encoded by WP_050377884.1 or WP_056013789.1.
- (R)-3-Hydroxyoctanoyl-[acyl-carrier protein] => H2O + Trans-Oct-2-enoyl-[acyl-carrier protein] in the cytosol. 3-hydroxyacyl-[acyl-carrier-protein] dehydratase (n-C8:0) (EC 4.2.1.59), no gene assigned.
- H+ + Nicotinamide adenine dinucleotide - reduced + Trans-Oct-2-enoyl-[acyl-carrier protein] => Nicotinamide adenine dinucleotide + Octanoyl-ACP (n-C8:0ACP) in the cytosol. Enoyl-[acyl-carrier-protein] reductase (NADH) (n-C8:0) (EC 2.3.1.-), encoded by WP_056014600.1.
- H+ + Malonyl-[acyl-carrier protein] + Octanoyl-ACP (n-C8:0ACP) => 3-Oxodecanoyl-[acyl-carrier protein] + Acyl carrier protein + CO2 in the cytosol. 3-oxoacyl-[acyl-carrier-protein] synthase (n-C10:0) (EC 2.3.1.86), encoded by WP_050377454.1 or WP_056010750.1 or WP_056010769.1 or WP_056017209.1.
- 3-Oxodecanoyl-[acyl-carrier protein] + H+ + Nicotinamide adenine dinucleotide phosphate - reduced <=> (R)-3-Hydroxydecanoyl-[acyl-carrier protein] + Nicotinamide adenine dinucleotide phosphate in the cytosol. 3-oxoacyl-[acyl-carrier-protein] reductase (n-C10:0) (EC 2.3.1.86), encoded by WP_050377884.1 or WP_056013789.1.
- (R)-3-Hydroxydecanoyl-[acyl-carrier protein] => H2O + Trans-Dec-2-enoyl-[acyl-carrier protein] in the cytosol. 3-hydroxyacyl-[acyl-carrier-protein] dehydratase (n-C10:0) (EC 4.2.1.59), no gene assigned.
- H+ + Nicotinamide adenine dinucleotide - reduced + Trans-Dec-2-enoyl-[acyl-carrier protein] => Decanoyl-ACP (n-C10:0ACP) + Nicotinamide adenine dinucleotide in the cytosol. Enoyl-[acyl-carrier-protein] reductase (NADH) (n-C10:0) (EC 2.3.1.-), encoded by WP_056014600.1.
- Decanoyl-ACP (n-C10:0ACP) + H+ + Malonyl-[acyl-carrier protein] => 3-Oxododecanoyl-[acyl-carrier protein] + Acyl carrier protein + CO2 in the cytosol. 3-oxoacyl-[acyl-carrier-protein] synthase (n-C12:0) (EC 2.3.1.86), encoded by WP_050377454.1 or WP_056010750.1 or WP_056010769.1 or WP_056017209.1.
- 3-Oxododecanoyl-[acyl-carrier protein] + H+ + Nicotinamide adenine dinucleotide phosphate - reduced <=> (R)-3-Hydroxydodecanoyl-[acyl-carrier protein] + Nicotinamide adenine dinucleotide phosphate in the cytosol. 3-oxoacyl-[acyl-carrier-protein] reductase (n-C12:0) (EC 2.3.1.86), encoded by WP_050377884.1 or WP_056013789.1.
- (R)-3-Hydroxydodecanoyl-[acyl-carrier protein] => H2O + Trans-Dodec-2-enoyl-[acyl-carrier protein] in the cytosol. 3-hydroxyacyl-[acyl-carrier-protein] dehydratase (n-C12:0) (EC 4.2.1.59), no gene assigned.
- H+ + Nicotinamide adenine dinucleotide - reduced + Trans-Dodec-2-enoyl-[acyl-carrier protein] => Dodecanoyl-ACP (n-C12:0ACP) + Nicotinamide adenine dinucleotide in the cytosol. Enoyl-[acyl-carrier-protein] reductase (NADH) (n-C12:0) (EC 2.3.1.-), encoded by WP_056014600.1.
- Dodecanoyl-ACP (n-C12:0ACP) + H+ + Malonyl-[acyl-carrier protein] => 3-Oxotetradecanoyl-[acyl-carrier protein] + Acyl carrier protein + CO2 in the cytosol. 3-oxoacyl-[acyl-carrier-protein] synthase (n-C14:0) (EC 2.3.1.86), encoded by WP_050377454.1 or WP_056010750.1 or WP_056010769.1 or WP_056017209.1.
- 3-Oxotetradecanoyl-[acyl-carrier protein] + H+ + Nicotinamide adenine dinucleotide phosphate - reduced <=> (R)-3-Hydroxytetradecanoyl-[acyl-carrier protein] + Nicotinamide adenine dinucleotide phosphate in the cytosol. 3-oxoacyl-[acyl-carrier-protein] reductase (n-C14:0) (EC 2.3.1.86), encoded by WP_050377884.1 or WP_056013789.1.
- (R)-3-Hydroxytetradecanoyl-[acyl-carrier protein] => H2O + Trans-Tetradec-2-enoyl-[acyl-carrier protein] in the cytosol. 3-hydroxyacyl-[acyl-carrier-protein] dehydratase (n-C14:0) (EC 4.2.1.59), no gene assigned.
- H+ + Nicotinamide adenine dinucleotide - reduced + Trans-Tetradec-2-enoyl-[acyl-carrier protein] => Myristoyl-ACP (n-C14:0ACP) + Nicotinamide adenine dinucleotide in the cytosol. Enoyl-[acyl-carrier-protein] reductase (NADH) (n-C14:0) (EC 2.3.1.-), encoded by WP_056014600.1.
- H+ + Malonyl-[acyl-carrier protein] + Myristoyl-ACP (n-C14:0ACP) => 3-Oxohexadecanoyl-[acyl-carrier protein] + Acyl carrier protein + CO2 in the cytosol. 3-oxoacyl-[acyl-carrier-protein] synthase (n-C16:0) (EC 2.3.1.86), encoded by WP_050377454.1 or WP_056010750.1 or WP_056010769.1 or WP_056017209.1.
- 3-Oxohexadecanoyl-[acyl-carrier protein] + H+ + Nicotinamide adenine dinucleotide phosphate - reduced <=> R-3-hydroxypalmitoyl-[acyl-carrier protein] + Nicotinamide adenine dinucleotide phosphate in the cytosol. 3-oxoacyl-[acyl-carrier-protein] reductase (n-C16:0) (EC 2.3.1.86), encoded by WP_050377884.1 or WP_056013789.1.
- R-3-hydroxypalmitoyl-[acyl-carrier protein] => H2O + Trans-Hexadec-2-enoyl-[acyl-carrier protein] in the cytosol. 3-hydroxyacyl-[acyl-carrier-protein] dehydratase (n-C16:0) (EC 4.2.1.59), no gene assigned.
- H+ + Nicotinamide adenine dinucleotide - reduced + Trans-Hexadec-2-enoyl-[acyl-carrier protein] => Nicotinamide adenine dinucleotide + Palmitoyl-ACP (n-C16:0ACP) in the cytosol. Enoyl-[acyl-carrier-protein] reductase (NADH) (n-C16:0) (EC 1.3.1.9), encoded by WP_056014600.1.
- H+ + Malonyl-[acyl-carrier protein] + Palmitoyl-ACP (n-C16:0ACP) => 3-Oxooctadecanoyl-[acyl-carrier protein] + Acyl carrier protein + CO2 in the cytosol. 3-oxoacyl-[acyl-carrier-protein] synthase (n-C18:0) (EC 2.3.1.41), encoded by WP_050377454.1 or WP_056010750.1 or WP_056010769.1 or WP_056017209.1.
- 3-Oxooctadecanoyl-[acyl-carrier protein] + H+ + Nicotinamide adenine dinucleotide phosphate - reduced <=> (R)-3-Hydroxyoctadecanoyl-[acyl-carrier protein] + Nicotinamide adenine dinucleotide phosphate in the cytosol. 3-oxoacyl-[acyl-carrier-protein] reductase (n-C18:0) (EC 1.1.1.100), encoded by WP_050377884.1 or WP_056013789.1.
- (R)-3-Hydroxyoctadecanoyl-[acyl-carrier protein] => H2O + Trans-octadec-2-enoyl-[acyl-carrier protein] in the cytosol. 3-hydroxyacyl-[acyl-carrier-protein] dehydratase (n-C18:0) (EC 4.2.1.61), no gene assigned.
- H+ + Nicotinamide adenine dinucleotide - reduced + Trans-octadec-2-enoyl-[acyl-carrier protein] => Nicotinamide adenine dinucleotide + Octadecanoyl-ACP (n-C18:0ACP) in the cytosol. Enoyl-[acyl-carrier-protein] reductase (NADH) (n-C18:0) (EC 1.3.1.9), encoded by WP_056014600.1.
- H+ + Nicotinamide adenine dinucleotide phosphate - reduced + Trans-octadec-2-enoyl-[acyl-carrier protein] => Nicotinamide adenine dinucleotide phosphate + Octadecanoyl-ACP (n-C18:0ACP) in the cytosol. Enoyl-[acyl-carrier-protein] reductase (NADPH) (n-C18:0) (EC 1.3.1.10), encoded by WP_056014600.1.
- Acyl carrier protein + ATP + Tetradecanoate (n-C14:0) => AMP + Myristoyl-ACP (n-C14:0ACP) + Diphosphate in the cytosol. Acyl-[acyl-carrier-protein] synthetase (n-C14:0) (EC 6.2.1.20), no gene assigned.
- H2O + Myristoyl-ACP (n-C14:0ACP) => Acyl carrier protein + H+ + Tetradecanoate (n-C14:0) in the cytosol. Fatty-acyl-ACP hydrolase (EC 3.1.2.14), encoded by WP_056012812.1.
- Acyl carrier protein + ATP + Hexadecenoate (n-C16:1) => AMP + Cis-hexadec-9-enoyl-[acyl-carrier protein] (n-C16:1) + Diphosphate in the cytosol. Acyl-[acyl-carrier-protein] synthetase  (n-C16:1), no gene assigned.
- H+ + Cis-hexadec-9-enoyl-[acyl-carrier protein] (n-C16:1) + Malonyl-[acyl-carrier protein] => 3-oxo-cis-vacc-11-enoyl-[acyl-carrier protein] + Acyl carrier protein + CO2 in the cytosol. 3-oxoacyl-[acyl-carrier-protein] synthase (n-C18:1) (EC 2.3.1.179), encoded by WP_050377454.1 or WP_056010750.1 or WP_056010769.1 or WP_056017209.1.
- 3-oxo-cis-vacc-11-enoyl-[acyl-carrier protein] + H+ + Nicotinamide adenine dinucleotide phosphate - reduced => (R)-3-hydroxy-cis-vacc-11-enoyl-[acyl-carrier protein] + Nicotinamide adenine dinucleotide phosphate in the cytosol. 3-oxoacyl-[acyl-carrier-protein] reductase (n-C18:1) (EC 1.1.1.100), encoded by WP_050377884.1 or WP_056013789.1.
- (R)-3-hydroxy-cis-vacc-11-enoyl-[acyl-carrier protein] => H2O + Trans-3-cis-11-vacceoyl-[acyl-carrier protein] in the cytosol. 3-hydroxyacyl-[acyl-carrier-protein] dehydratase (n-C18:1) (EC 4.2.1.61), no gene assigned.
- H+ + Nicotinamide adenine dinucleotide - reduced + Trans-3-cis-11-vacceoyl-[acyl-carrier protein] => Nicotinamide adenine dinucleotide + Cis-octadec-11-enoyl-[acyl-carrier protein] (n-C18:1) in the cytosol. Enoyl-[acyl-carrier-protein] reductase (NADH) (n-C18:1) (EC 1.3.1.9), encoded by WP_056014600.1.
- H+ + Nicotinamide adenine dinucleotide phosphate - reduced + Trans-3-cis-11-vacceoyl-[acyl-carrier protein] => Nicotinamide adenine dinucleotide phosphate + Cis-octadec-11-enoyl-[acyl-carrier protein] (n-C18:1) in the cytosol. Enoyl-[acyl-carrier-protein] reductase (NADPH) (n-C18:1) (EC 1.3.1.10), encoded by WP_056014600.1.
- Acyl carrier protein + ATP + Dodecanoate (n-C12:0) => AMP + Dodecanoyl-ACP (n-C12:0ACP) + Diphosphate in the cytosol. Acyl-[acyl-carrier-protein] synthetase  (n-C12:0) (EC 6.2.1.), no gene assigned.
- Acyl carrier protein + ATP + Decanoate (n-C10:0) => AMP + Decanoyl-ACP (n-C10:0ACP) + Diphosphate in the cytosol. Acyl-[acyl-carrier-protein] synthetase  (n-C10:0) (EC 6.2.1.20), no gene assigned.
- Decanoyl-ACP (n-C10:0ACP) + H2O => Acyl carrier protein + Decanoate (n-C10:0) + H+ in the cytosol. Fatty-acyl-ACP hydrolase (EC 3.1.2.21), encoded by WP_056012812.1.
- Acyl carrier protein + ATP + Octanoate (n-C8:0) => AMP + Octanoyl-ACP (n-C8:0ACP) + Diphosphate in the cytosol. Acyl-[acyl-carrier-protein] synthetase  (n-C8:0) (EC 6.2.1.), no gene assigned.
- H2O + Octanoyl-ACP (n-C8:0ACP) => Acyl carrier protein + H+ + Octanoate (n-C8:0) in the cytosol. Fatty-acyl-ACP hydrolase (EC 3.1.2.21), encoded by WP_056012812.1.
- H2O + Cis-hexadec-9-enoyl-[acyl-carrier protein] (n-C16:1) => Acyl carrier protein + H+ + Hexadecenoate (n-C16:1) in the cytosol. Fatty-acyl-ACP hydrolase (EC 3.1.2.14), encoded by WP_056012812.1.
- H2O + Palmitoyl-ACP (n-C16:0ACP) => Acyl carrier protein + H+ + Hexadecanoate (n-C16:0) in the cytosol. Fatty-acyl-ACP hydrolase (EC 3.1.2.14), encoded by WP_056012812.1.
- H+ + Nicotinamide adenine dinucleotide phosphate - reduced + Trans-Hexadec-2-enoyl-[acyl-carrier protein] => Nicotinamide adenine dinucleotide phosphate + Palmitoyl-ACP (n-C16:0ACP) in the cytosol. Enoyl-[acyl-carrier-protein] reductase (NADPH) (n-C16:0) (EC 1.3.1.10), encoded by WP_056014600.1.
- H+ + Nicotinamide adenine dinucleotide phosphate - reduced + Trans-Tetradec-2-enoyl-[acyl-carrier protein] => Myristoyl-ACP (n-C14:0ACP) + Nicotinamide adenine dinucleotide phosphate in the cytosol. Enoyl-[acyl-carrier-protein] reductase (NADPH) (n-C14:0) (EC 2.3.1.86), encoded by WP_056014600.1.
- H+ + Nicotinamide adenine dinucleotide phosphate - reduced + Trans-Dodec-2-enoyl-[acyl-carrier protein] => Dodecanoyl-ACP (n-C12:0ACP) + Nicotinamide adenine dinucleotide phosphate in the cytosol. Enoyl-[acyl-carrier-protein] reductase (NADPH) (n-C12:0) (EC 2.3.1.86), encoded by WP_056014600.1.
- H+ + Nicotinamide adenine dinucleotide phosphate - reduced + Trans-Dec-2-enoyl-[acyl-carrier protein] => Decanoyl-ACP (n-C10:0ACP) + Nicotinamide adenine dinucleotide phosphate in the cytosol. Enoyl-[acyl-carrier-protein] reductase (NADPH) (n-C10:0) (EC 2.3.1.86), encoded by WP_056014600.1.
- Trans-Dec-2-enoyl-[acyl-carrier protein] <=> Cis-dec-3-enoyl-[acyl-carrier protein] (n-C10:1) in the cytosol. Trans-2-decenoyl-ACP isomerase, no gene assigned.
- Cis-dec-3-enoyl-[acyl-carrier protein] (n-C10:1) + H+ + Malonyl-[acyl-carrier protein] => 3-oxo-cis-dodec-5-enoyl-[acyl-carrier protein] + Acyl carrier protein + CO2 in the cytosol. 3-oxoacyl-[acyl-carrier-protein] synthase (n-C12:1) (EC 2.3.1.41), encoded by WP_050377454.1 or WP_056010750.1 or WP_056010769.1 or WP_056017209.1.
- 3-oxo-cis-dodec-5-enoyl-[acyl-carrier protein] + H+ + Nicotinamide adenine dinucleotide phosphate - reduced => (R)-3-hydroxy-cis-dodec-5-enoyl-[acyl-carrier protein] + Nicotinamide adenine dinucleotide phosphate in the cytosol. 3-oxoacyl-[acyl-carrier-protein] reductase (n-C12:1) (EC 1.1.1.100), encoded by WP_050377884.1 or WP_056013789.1.
- (R)-3-hydroxy-cis-dodec-5-enoyl-[acyl-carrier protein] => H2O + Trans-3-cis-5-dodecenoyl-[acyl-carrier protein] in the cytosol. 3-hydroxyacyl-[acyl-carrier-protein] dehydratase (n-C12:1) (EC 4.2.1.61), no gene assigned.
- H+ + Nicotinamide adenine dinucleotide - reduced + Trans-3-cis-5-dodecenoyl-[acyl-carrier protein] => Cis-dodec-5-enoyl-[acyl-carrier protein] (n-C12:1) + Nicotinamide adenine dinucleotide in the cytosol. Enoyl-[acyl-carrier-protein] reductase (NADH) (n-C12:1) (EC 1.3.1.9), encoded by WP_056014600.1.
- Cis-dodec-5-enoyl-[acyl-carrier protein] (n-C12:1) + H+ + Malonyl-[acyl-carrier protein] => 3-oxo-cis-myristol-7-eoyl-[acyl-carrier protein] + Acyl carrier protein + CO2 in the cytosol. 3-oxoacyl-[acyl-carrier-protein] synthase (n-C14:1) (EC 2.3.1.41), encoded by WP_050377454.1 or WP_056010750.1 or WP_056010769.1 or WP_056017209.1.
- 3-oxo-cis-myristol-7-eoyl-[acyl-carrier protein] + H+ + Nicotinamide adenine dinucleotide phosphate - reduced => (R)-3-hydroxy-cis-myristol-7-eoyl-[acyl-carrier protein] + Nicotinamide adenine dinucleotide phosphate in the cytosol. 3-oxoacyl-[acyl-carrier-protein] reductase (n-C14:1) (EC 1.1.1.100), encoded by WP_050377884.1 or WP_056013789.1.
- (R)-3-hydroxy-cis-myristol-7-eoyl-[acyl-carrier protein] => H2O + Trans-3-cis-7-myristoleoyl-[acyl-carrier protein] in the cytosol. 3-hydroxyacyl-[acyl-carrier-protein] dehydratase (n-C14:1) (EC 4.2.1.61), no gene assigned.
- H+ + Nicotinamide adenine dinucleotide - reduced + Trans-3-cis-7-myristoleoyl-[acyl-carrier protein] => Nicotinamide adenine dinucleotide + Cis-tetradec-7-enoyl-[acyl-carrier protein] (n-C14:1) in the cytosol. Enoyl-[acyl-carrier-protein] reductase (NADH) (n-C14:1) (EC 1.3.1.9), encoded by WP_056014600.1.
- H+ + Malonyl-[acyl-carrier protein] + Cis-tetradec-7-enoyl-[acyl-carrier protein] (n-C14:1) => 3-oxo-cis-palm-9-eoyl-[acyl-carrier protein] + Acyl carrier protein + CO2 in the cytosol. 3-oxoacyl-[acyl-carrier-protein] synthase (n-C16:1) (EC 2.3.1.41), encoded by WP_050377454.1 or WP_056010750.1 or WP_056010769.1 or WP_056017209.1.
- 3-oxo-cis-palm-9-eoyl-[acyl-carrier protein] + H+ + Nicotinamide adenine dinucleotide phosphate - reduced => (R)-3-hydroxy-cis-palm-9-eoyl-[acyl-carrier protein] + Nicotinamide adenine dinucleotide phosphate in the cytosol. 3-oxoacyl-[acyl-carrier-protein] reductase (n-C16:1) (EC 1.1.1.100), encoded by WP_050377884.1 or WP_056013789.1.
- (R)-3-hydroxy-cis-palm-9-eoyl-[acyl-carrier protein] => H2O + Trans-3-cis-9-palmitoleoyl-[acyl-carrier protein] in the cytosol. 3-hydroxyacyl-[acyl-carrier-protein] dehydratase (n-C16:1) (EC 4.2.1.61), no gene assigned.
- H+ + Nicotinamide adenine dinucleotide - reduced + Trans-3-cis-9-palmitoleoyl-[acyl-carrier protein] => Cis-hexadec-9-enoyl-[acyl-carrier protein] (n-C16:1) + Nicotinamide adenine dinucleotide in the cytosol. Enoyl-[acyl-carrier-protein] reductase (NADH) (n-C16:1) (EC 1.3.1.9), encoded by WP_056014600.1.
- H+ + Nicotinamide adenine dinucleotide phosphate - reduced + Trans-3-cis-9-palmitoleoyl-[acyl-carrier protein] => Cis-hexadec-9-enoyl-[acyl-carrier protein] (n-C16:1) + Nicotinamide adenine dinucleotide phosphate in the cytosol. Enoyl-[acyl-carrier-protein] reductase (NADPH) (n-C16:1) (EC 1.3.1.10), encoded by WP_056014600.1.
- H2O + Cis-tetradec-7-enoyl-[acyl-carrier protein] (n-C14:1) => Acyl carrier protein + H+ + Tetradecenoate (n-C14:1) in the cytosol. Fatty-acyl-ACP hydrolase (EC 3.1.2.14), encoded by WP_056012812.1.
- H+ + Nicotinamide adenine dinucleotide phosphate - reduced + Trans-3-cis-7-myristoleoyl-[acyl-carrier protein] => Nicotinamide adenine dinucleotide phosphate + Cis-tetradec-7-enoyl-[acyl-carrier protein] (n-C14:1) in the cytosol. Enoyl-[acyl-carrier-protein] reductase (NADPH) (n-C14:1) (EC 1.3.1.10), encoded by WP_056014600.1.
- H+ + Nicotinamide adenine dinucleotide phosphate - reduced + Trans-3-cis-5-dodecenoyl-[acyl-carrier protein] => Cis-dodec-5-enoyl-[acyl-carrier protein] (n-C12:1) + Nicotinamide adenine dinucleotide phosphate in the cytosol. Enoyl-[acyl-carrier-protein] reductase (NADPH) (n-C12:1) (EC 1.3.1.10), encoded by WP_056014600.1.
- H+ + Nicotinamide adenine dinucleotide phosphate - reduced + Trans-Oct-2-enoyl-[acyl-carrier protein] => Nicotinamide adenine dinucleotide phosphate + Octanoyl-ACP (n-C8:0ACP) in the cytosol. Enoyl-[acyl-carrier-protein] reductase (NADPH) (n-C8:0) (EC 2.3.1.86), encoded by WP_056014600.1.
- H+ + Nicotinamide adenine dinucleotide phosphate - reduced + Trans-Hex-2-enoyl-[acyl-carrier protein] => Hexanoyl-ACP (n-C6:0ACP) + Nicotinamide adenine dinucleotide phosphate in the cytosol. Enoyl-[acyl-carrier-protein] reductase (NADPH) (n-C6:0) (EC 2.3.1.86), encoded by WP_056014600.1.
- But-2-enoyl-[acyl-carrier protein] + H+ + Nicotinamide adenine dinucleotide phosphate - reduced => Butyryl-ACP (n-C4:0ACP) + Nicotinamide adenine dinucleotide phosphate in the cytosol. Enoyl-[acyl-carrier-protein] reductase (NADPH) (n-C4:0) (EC 2.3.1.86), encoded by WP_056014600.1.
- 2 D-Alanine + ATP <=> ADP + D-Alanyl-D-alanine + H+ + Phosphate in the cytosol. D-alanine-D-alanine ligase (reversible) (EC 6.3.2.4), encoded by WP_056016136.1.
- D-Alanyl-D-alanine + ATP + UDP-N-acetylmuramoyl-L-alanyl-D-gamma-glutamyl-meso-2,6-diaminopimelate => ADP + H+ + Phosphate + UDP-N-acetylmuramoyl-L-alanyl-D-glutamyl-meso-2,6-diaminopimeloyl-D-alanyl-D-alanine in the cytosol. UDP-N-acetylmuramoyl-L-alanyl-D-glutamyl-meso-2,6-diaminopimeloyl-D-alanyl-D-alanine synthetase (EC 6.3.2.10), encoded by WP_056017157.1.
- Undecaprenyl phosphate + UDP-N-acetylmuramoyl-L-alanyl-D-glutamyl-meso-2,6-diaminopimeloyl-D-alanyl-D-alanine => Undecaprenyl-diphospho-N-acetylmuramoyl-L-alanyl-D-glutamyl-meso-2,6-diaminopimeloyl-D-alanyl-D-alanine + UMP in the cytosol. Phospho-N-acetylmuramoyl-pentapeptide-transferase (meso-2,6-diaminopimelate) (EC 2.7.8.13), encoded by WP_056011223.1.
- UDP-N-acetyl-D-glucosamine + Undecaprenyl-diphospho-N-acetylmuramoyl-L-alanyl-D-glutamyl-meso-2,6-diaminopimeloyl-D-alanyl-D-alanine => H+ + Undecaprenyl-diphospho-N-acetylmuramoyl-(N-acetylglucosamine)-L-ala-D-glu-meso-2,6-diaminopimeloyl-D-ala-D-ala + UDP in the cytosol. UDP-N-acetylglucosamine-N-acetylmuramyl-(pentapeptide)pyrophosphoryl-undecaprenol N-acetylglucosamine transferase (EC 2.4.1.227), encoded by WP_056011217.1.
- H2O + Tetradecanoyl-CoA (n-C14:0CoA) => Coenzyme A + H+ + Tetradecanoate (n-C14:0) in the cytosol. Fatty-acid-CoA thioesterase (tetradecanoate) (EC 3.1.2.2), encoded by WP_050377652.1.
- H2O + Palmitoyl-CoA (n-C16:0CoA) => Coenzyme A + H+ + Hexadecanoate (n-C16:0) in the cytosol. Fatty-acid-CoA thioesterase (hexadecanoate) (EC 3.1.2.22), encoded by WP_050377652.1.
- ATP [cytosol] + Coenzyme A [cytosol] + H+ [periplasm] + Tetradecenoate (n-C14:1) [periplasm] => AMP [cytosol] + H+ [cytosol] + Diphosphate [cytosol] + Tetradecenoyl-CoA (n-C14:1CoA) [cytosol]. Fatty-acid-CoA ligase (tetradecenoate transport via vectoral Co-A coupling), no gene assigned.
- ATP [cytosol] + Coenzyme A [cytosol] + H+ [periplasm] + Hexadecenoate (n-C16:1) [periplasm] => AMP [cytosol] + H+ [cytosol] + Hexadecenoyl-CoA (n-C16:1CoA) [cytosol] + Diphosphate [cytosol]. Fatty-acid-CoA ligase (hexadecenoate transport via vectoral Co-A coupling), no gene assigned.
- H2O + Hexadecenoyl-CoA (n-C16:1CoA) => Coenzyme A + H+ + Hexadecenoate (n-C16:1) in the cytosol. Fatty-acid-CoA thioesterase (hexadecenoate), encoded by WP_050377652.1.
- Acetyl-CoA + D-Glucosamine 1-phosphate => N-Acetyl-D-glucosamine 1-phosphate + Coenzyme A + H+ in the cytosol. Glucosamine-1-phosphate N-acetyltransferase (EC 2.3.1.157), encoded by WP_056017933.1.
- N-Acetyl-D-glucosamine 1-phosphate + H+ + UTP => Diphosphate + UDP-N-acetyl-D-glucosamine in the cytosol. UDP-N-acetylglucosamine diphosphorylase (EC 2.7.7.23), encoded by WP_056017933.1.
- UDP-N-acetyl-D-glucosamine + Undecaprenyl phosphate => UMP + Undecaprenyl diphospho N-acetyl-glucosamine in the cytosol. UDP-N-acetylglucosamine:undecaprenylphosphate N-acetylglucosamine -1-phosphate transferase, encoded by WP_050380588.1.
- Phosphoenolpyruvate + UDP-N-acetyl-D-glucosamine => Phosphate + UDP-N-acetyl-3-O-(1-carboxyvinyl)-D-glucosamine in the cytosol. UDP-N-acetylglucosamine 1-carboxyvinyltransferase (EC 2.5.1.7), encoded by WP_056012497.1.
- H+ + Nicotinamide adenine dinucleotide phosphate - reduced + UDP-N-acetyl-3-O-(1-carboxyvinyl)-D-glucosamine => Nicotinamide adenine dinucleotide phosphate + UDP-N-acetylmuramate in the cytosol. UDP-N-acetylenolpyruvoylglucosamine reductase (EC 1.3.1.98), encoded by WP_056012523.1.
- L-Alanine + ATP + UDP-N-acetylmuramate => ADP + H+ + Phosphate + UDP-N-acetylmuramoyl-L-alanine in the cytosol. UDP-N-acetylmuramoyl-L-alanine synthetase (EC 6.3.2.8), encoded by WP_056011214.1 or WP_056016847.1.
- ATP + D-Glutamate + UDP-N-acetylmuramoyl-L-alanine => ADP + H+ + Phosphate + UDP-N-acetylmuramoyl-L-alanyl-D-glutamate in the cytosol. UDP-N-acetylmuramoyl-L-alanyl-D-glutamate synthetase (EC 6.3.2.9), encoded by WP_056011220.1.
- Meso-2,6-Diaminoheptanedioate + ATP + UDP-N-acetylmuramoyl-L-alanyl-D-glutamate => ADP + H+ + Phosphate + UDP-N-acetylmuramoyl-L-alanyl-D-gamma-glutamyl-meso-2,6-diaminopimelate in the cytosol. UDP-N-acetylmuramoyl-L-alanyl-D-glutamyl-meso-2,6-diaminopimelate synthetase (EC 6.3.2.13), encoded by WP_056011226.1.
- DTTP + D-Glucose 1-phosphate + H+ => DTDPglucose + Diphosphate in the cytosol. Glucose-1-phosphate thymidylyltransferase (EC 2.7.7.24), encoded by WP_056012030.1.
- DTDPglucose => DTDP-4-dehydro-6-deoxy-D-glucose + H2O in the cytosol. DTDPglucose 4,6-dehydratase (EC 4.2.1.46), encoded by WP_050379532.1 or WP_056012024.1 or WP_056012036.1.
- DTDP-4-dehydro-6-deoxy-D-glucose => DTDP-4-dehydro-6-deoxy-L-mannose in the cytosol. DTDP-4-dehydrorhamnose 3,5-epimerase (EC 5.1.3.13), encoded by WP_056010500.1.
- DTDP-4-dehydro-6-deoxy-L-mannose + H+ + Nicotinamide adenine dinucleotide phosphate - reduced => DTDP-L-rhamnose + Nicotinamide adenine dinucleotide phosphate in the cytosol. DTDP-4-dehydrorhamnose reductase (EC 1.1.1.133), encoded by WP_056010674.1.
- D-Glucose 1-phosphate + H+ + UTP => Diphosphate + UDPglucose in the cytosol. UTP-glucose-1-phosphate uridylyltransferase (irreversible) (EC 2.7.7.9), encoded by WP_050377158.1.
- H2O + 2 Nicotinamide adenine dinucleotide + UDPglucose => 3 H+ + 2 Nicotinamide adenine dinucleotide - reduced + UDP-D-glucuronate in the cytosol. UDPglucose 6-dehydrogenase (EC 1.1.1.22), encoded by WP_056012039.1.
- D-Fructose 6-phosphate + L-Glutamine => D-Glucosamine 6-phosphate + L-Glutamate in the cytosol. Glutamine-fructose-6-phosphate transaminase (EC 2.6.1.16), encoded by WP_056016635.1.
- D-Glucosamine 1-phosphate <=> D-Glucosamine 6-phosphate in the cytosol. Phosphoglucosamine mutase (EC 5.4.2.10), no gene assigned.
- D-Glutamate <=> L-Glutamate in the cytosol. Glutamate racemase (EC 5.1.1.3), encoded by WP_050379297.1.
- 2 Undecaprenyl-diphospho-N-acetylmuramoyl-(N-acetylglucosamine)-L-ala-D-glu-meso-2,6-diaminopimeloyl-D-ala-D-ala => 2 H+ + Two linked disacharide pentapeptide murein units (uncrosslinked, middle of chain) + 2 Undecaprenyl diphosphate in the extracellular space. Murein polymerizing transglycosylase, encoded by WP_056015077.1.
- Two linked disacharide pentapeptide murein units (uncrosslinked, middle of chain) => D-Alanine + Two disacharide linked murein units, pentapeptide crosslinked tetrapeptide (A2pm->D-ala) (middle of chain) in the extracellular space. Murein crosslinking transpeptidase 1A:(A2pm->D-ala) (periplasm), encoded by WP_056015077.1.
- Two linked disacharide pentapeptide murein units (uncrosslinked, middle of chain) => D-Alanyl-D-alanine + Two disacharide linked murein units, pentapeptide corsslinked tripeptide (A2pm->A2pm) (middle of chain) in the extracellular space. Murein crosslinking transpeptidase 1B:(A2pm->A2pm) (periplasm), encoded by WP_056015077.1.
- Two linked disacharide pentapeptide murein units (uncrosslinked, middle of chain) + Undecaprenyl-diphospho-N-acetylmuramoyl-(N-acetylglucosamine)-L-ala-D-glu-meso-2,6-diaminopimeloyl-D-ala-D-ala => H+ + Three linked disacharide pentapeptide murein units (uncrosslinked, middle of chain) + Undecaprenyl diphosphate in the extracellular space. Murein polymerizing transglycosylase 2 (three linked units), encoded by WP_056015077.1.
- Three linked disacharide pentapeptide murein units (uncrosslinked, middle of chain) => 2 D-Alanine + Three disacharide linked murein units (pentapeptide crosslinked tetrapeptide (A2pm->D-ala) tetrapeptide corsslinked tetrapeptide (A2pm->D-ala)) (middle of chain) in the extracellular space. Murein crosslinking transpeptidase 1A:(A2pm->D-ala) (periplasm), encoded by WP_056015077.1.
- H2O + Undecaprenyl diphosphate => H+ + Phosphate + Undecaprenyl phosphate in the extracellular space. Undecaprenyl-diphosphatase (periplasm), encoded by WP_056015565.1.
- H2O + Undecaprenyl diphosphate => H+ + Phosphate + Undecaprenyl phosphate in the cytosol. Undecaprenyl-diphosphatase, encoded by WP_056015565.1.
- H2O + Undecaprenyl diphosphate => H+ + Phosphate + Undecaprenyl phosphate in the periplasm. Undecaprenyl-diphosphatase (periplasm), encoded by WP_056015565.1.
- UDPgalactose => UDP-D-galacto-1,4-furanose in the cytosol. UDPgalactopyranose mutase (EC 5.4.99.9), no gene assigned.
- GDP-D-mannose + H2O => GMP + 2 H+ + D-Mannose 1-phosphate in the cytosol. GDP-mannose phyrophosphatase (EC 3.6.1.21), encoded by WP_056015297.1.
- GDP + H+ + D-Mannose 1-phosphate => GDP-D-mannose + Phosphate in the cytosol. Mannose-1-phosphate guanylyltransferase (GDP) (EC 2.7.7.22), encoded by WP_056012278.1.

Genes: WP_050377884.1, WP_056013789.1, WP_050377454.1, WP_056010750.1, WP_056010769.1, WP_056017209.1, WP_050380588.1, WP_056016136.1, WP_056014600.1, WP_056012812.1, WP_050377652.1, WP_056017933.1, WP_056012030.1, WP_050377158.1, WP_056015297.1, WP_056016635.1, WP_050379297.1, WP_056012278.1, WP_056015077.1, WP_056011223.1, WP_056010500.1, WP_056010674.1, WP_050379532.1, WP_056012024.1, WP_056012036.1, WP_056011226.1, WP_056012497.1, WP_056011217.1, WP_056011220.1, WP_056011214.1, WP_056016847.1, WP_056012523.1, WP_056015565.1, WP_056012039.1, WP_056017157.1